Pathway: One carbon pool by folate - Candidatus Planktophila sulfonica
KEGG pathway psuf00670
Organism: Candidatus Planktophila sulfonica (Prokaryotes > Bacteria > Actinomycetota > Planktophila)
Derived from the reference map by orthology, which does not show that the pathway is active here.
Class: Metabolism > Metabolism of cofactors and vitamins

[C1-unit interconversion, prokaryotes (module M00140, partly present)]
Step 1: Tetrahydrofolate <=> 5,10-Methylenetetrahydrofolate. 5,10-Methylenetetrahydrofolate + Glycine + H2O <=> Tetrahydrofolate + L-Serine (R00945, EC 2.1.2.1). Catalysed by glycine hydroxymethyltransferase: A1sIA56_01240, A1sIA56_04825.
Step 2: 5,10-Methylenetetrahydrofolate <=> 5,10-Methenyltetrahydrofolate. 5,10-Methylenetetrahydrofolate + NADP+ <=> 5,10-Methenyltetrahydrofolate + NADPH (R01220, EC 1.5.1.5). Catalysed by methylenetetrahydrofolate dehydrogenase (NADP+) / methenyltetrahydrofolate cyclohydrolase: A1sIA56_05275.
Step 3: 5,10-Methenyltetrahydrofolate <=> 10-Formyltetrahydrofolate. 5,10-Methenyltetrahydrofolate + H2O <=> 10-Formyltetrahydrofolate + H+ (R01655, EC 3.5.4.9). Catalysed by methylenetetrahydrofolate dehydrogenase (NADP+) / methenyltetrahydrofolate cyclohydrolase: A1sIA56_05275.
Step 4: 10-Formyltetrahydrofolate <=> Tetrahydrofolate. Reaction R00943. No gene is listed for this step.

[Methionine degradation (module M00035, partly present)]
Step 1: L-Methionine => S-Adenosyl-L-methionine. Orthophosphate + Diphosphate + S-Adenosyl-L-methionine <=> ATP + L-Methionine + H2O (R00177, EC 2.5.1.6). Catalysed by S-adenosylmethionine synthetase: A1sIA56_03440.
Step 2: S-Adenosyl-L-methionine => S-Adenosyl-L-homocysteine. S-Adenosyl-L-methionine + DNA cytosine <=> S-Adenosyl-L-homocysteine + 5-Methylcytosine in DNA (R04858, EC 2.1.1.37). Catalysed by DNA (cytosine-5)-methyltransferase 1: A1sIA56_02215.
Step 3: S-Adenosyl-L-homocysteine => L-Homocysteine. S-Adenosyl-L-homocysteine + H2O <=> Adenosine + L-Homocysteine (R00192, EC 3.13.2.1). Catalysed by adenosylhomocysteinase: A1sIA56_04965.
Step 4: L-Serine + L-Homocysteine => L-Cystathionine. Reaction R01290. No gene is listed for this step.

[Further reactions]
  Betaine aldehyde => Betaine. Betaine aldehyde + NAD+ + H2O <=> Betaine + NADH + 2 H+ (R02565, EC 1.2.1.8). Catalysed by betaine-aldehyde dehydrogenase: A1sIA56_04485.
  Betaine aldehyde => Betaine. Betaine aldehyde + NADP+ + H2O <=> Betaine + NADPH + 2 H+ (R02566, EC 1.2.1.8). Catalysed by betaine-aldehyde dehydrogenase: A1sIA56_04485.
  5-Methyltetrahydrofolate <=> Tetrahydrofolate. 5-Methyltetrahydrofolate + L-Homocysteine <=> Tetrahydrofolate + L-Methionine (R00946, EC 2.1.1.13). Catalysed by 5-methyltetrahydrofolate--homocysteine methyltransferase: A1sIA56_03310.
  Tetrahydrofolate <=> 5,10-Methylenetetrahydrofolate. [Protein]-S8-aminomethyldihydrolipoyllysine + Tetrahydrofolate <=> Dihydrolipoylprotein + 5,10-Methylenetetrahydrofolate + Ammonia (R04125, EC 2.1.2.10). Catalysed by glycine cleavage system T protein (aminomethyltransferase): A1sIA56_03885.
  5,10-Methylenetetrahydrofolate <=> Tetrahydrofolate. 5,10-Methylenetetrahydrofolate + dUMP + NADPH + H+ <=> Tetrahydrofolate + dTMP + NADP+ (R06613, EC 2.1.1.148). Catalysed by thymidylate synthase (FAD): A1sIA56_04370.
  5,10-Methylenetetrahydrofolate => 5-Methyltetrahydrofolate. 5-Methyltetrahydrofolate + NAD+ <=> 5,10-Methylenetetrahydrofolate + NADH + H+ (R07168, EC 1.5.1.54). Catalysed by methylenetetrahydrofolate reductase (NADH): A1sIA56_02590.
  5,10-Methenyltetrahydrofolate => Folinic acid. Folinic acid <=> 5,10-Methenyltetrahydrofolate + H2O (R02300, EC 2.1.2.10). Catalysed by glycine cleavage system T protein (aminomethyltransferase): A1sIA56_03885.
  Folinic acid => 5,10-Methenyltetrahydrofolate. ATP + Folinic acid + H+ <=> ADP + Orthophosphate + 5,10-Methenyltetrahydrofolate (R02301, EC 6.3.3.2). Catalysed by 5-formyltetrahydrofolate cyclo-ligase: A1sIA56_00590.
  5,10-Methenyltetrahydrofolate => Tetrahydrofolate. 5'-Phosphoribosylglycinamide + 5,10-Methenyltetrahydrofolate + H2O <=> 5'-Phosphoribosyl-N-formylglycinamide + Tetrahydrofolate (R04326, EC 2.1.2.2). Catalysed by phosphoribosylglycinamide formyltransferase 1: A1sIA56_05285.
  10-Formyltetrahydrofolate => Tetrahydrofolate. 10-Formyltetrahydrofolate + H2O <=> Formate + Tetrahydrofolate (R00944, EC 3.5.1.10). Catalysed by formyltetrahydrofolate deformylase: A1sIA56_00560.
  10-Formyltetrahydrofolate <=> Tetrahydrofolate. 10-Formyltetrahydrofolate + 5'-Phosphoribosylglycinamide <=> Tetrahydrofolate + 5'-Phosphoribosyl-N-formylglycinamide (R04325, EC 2.1.2.2). Catalysed by phosphoribosylglycinamide formyltransferase 1: A1sIA56_05285.
  10-Formyltetrahydrofolate <=> Tetrahydrofolate. 10-Formyltetrahydrofolate + 1-(5'-Phosphoribosyl)-5-amino-4-imidazolecarboxamide <=> Tetrahydrofolate + 1-(5'-Phosphoribosyl)-5-formamido-4-imidazolecarboxamide (R04560, EC 2.1.2.3). Catalysed by phosphoribosylaminoimidazolecarboxamide formyltransferase / IMP cyclohydrolase: A1sIA56_05280.

[Other genes on the map]
  A1sIA56_03255: glycine dehydrogenase [K00281; EC 1.4.4.2]
  A1sIA56_03895: dihydrolipoamide dehydrogenase [K00382; EC 1.8.1.4]
  A1sIA56_03230: glycine cleavage system H protein [K02437]

[Modules complete in this genome]
  Glycine cleavage system (M00621)
